Purine nucleoside salvage in Angiostrongylus costaricensis

Class: Purine metabolism. Proteins placed by automatic annotation (unreviewed entries).

Member: purine-nucleoside phosphorylase (EC 2.4.2.1). Genes: ACOC_LOCUS2816 (A0A158PF37)
  inosine + phosphate = alpha-D-ribose 1-phosphate + hypoxanthine [RHEA:27646]
  guanosine + phosphate = alpha-D-ribose 1-phosphate + guanine [RHEA:13233]
  2'-deoxyinosine + phosphate = 2-deoxy-alpha-D-ribose 1-phosphate + hypoxanthine [RHEA:27750]
  2'-deoxyguanosine + phosphate = 2-deoxy-alpha-D-ribose 1-phosphate + guanine [RHEA:27738]
